A KEGG organism pathway
Organism: Actinomadura madurae (Prokaryotes > Bacteria > Actinomycetota > Actinomadura)
Derived from the reference map by orthology, which does not show that the pathway is active here.

[Genes]
  rpsA (LUW76_42905): 30S ribosomal protein S1 [K02945]
  rpsB (LUW76_39455): 30S ribosomal protein S2 [K02967]
  rpsC (LUW76_31395): 30S ribosomal protein S3 [K02982]
  rpsD (LUW76_31515): 30S ribosomal protein S4 [K02986]
  rpsD (LUW76_35685): 30S ribosomal protein S4 [K02986]
  rpsE (LUW76_31450): 30S ribosomal protein S5 [K02988]
  rpsF (LUW76_27235): 30S ribosomal protein S6 [K02990]
  rpsG (LUW76_31345): 30S ribosomal protein S7 [K02992]
  rpsH (LUW76_31435): 30S ribosomal protein S8 [K02994]
  rpsI (LUW76_31555): 30S ribosomal protein S9 [K02996]
  rpsJ (LUW76_31360): 30S ribosomal protein S10 [K02946]
  rpsK (LUW76_31510): 30S ribosomal protein S11 [K02948]
  rpsL (LUW76_31340): 30S ribosomal protein S12 [K02950]
  rpsM (LUW76_31505): 30S ribosomal protein S13 [K02952]
  LUW76_31430: type Z 30S ribosomal protein S14 [K02954]
  rpsO (LUW76_40040): 30S ribosomal protein S15 [K02956]
  rpsP (LUW76_39385): 30S ribosomal protein S16 [K02959]
  rpsQ (LUW76_31410): 30S ribosomal protein S17 [K02961]
  rpsR (LUW76_27245): 30S ribosomal protein S18 [K02963]
  rpsS (LUW76_31385): 30S ribosomal protein S19 [K02965]
  rpsT (LUW76_40530): 30S ribosomal protein S20 [K02968]
  rplA (LUW76_31175): 50S ribosomal protein L1 [K02863]
  rplB (LUW76_31380): 50S ribosomal protein L2 [K02886]
  rplC (LUW76_31365): 50S ribosomal protein L3 [K02906]
  rplD (LUW76_31370): 50S ribosomal protein L4 [K02926]
  rplE (LUW76_31425): 50S ribosomal protein L5 [K02931]
  rplF (LUW76_31440): 50S ribosomal protein L6 [K02933]
  rplL (LUW76_31200): 50S ribosomal protein L7/L12 [K02935]
  rplI (LUW76_27250): 50S ribosomal protein L9 [K02939]
  rplJ (LUW76_31195): 50S ribosomal protein L10 [K02864]
  rplK (LUW76_31170): 50S ribosomal protein L11 [K02867]
  rplM (LUW76_31550): 50S ribosomal protein L13 [K02871]
  rplN (LUW76_31415): 50S ribosomal protein L14 [K02874]
  rplO (LUW76_31460): 50S ribosomal protein L15 [K02876]
  rplP (LUW76_31400): 50S ribosomal protein L16 [K02878]
  rplQ (LUW76_31525): 50S ribosomal protein L17 [K02879]
  rplR (LUW76_31445): 50S ribosomal protein L18 [K02881]
  rplS (LUW76_39410): 50S ribosomal protein L19 [K02884]
  rplT (LUW76_48210): 50S ribosomal protein L20 [K02887]
  rplU (LUW76_12550): 50S ribosomal protein L21 [K02888]
  rplV (LUW76_31390): 50S ribosomal protein L22 [K02890]
  rplW (LUW76_31375): 50S ribosomal protein L23 [K02892]
  rplX (LUW76_31420): 50S ribosomal protein L24 [K02895]
  LUW76_16840: 50S ribosomal protein L25/general stress protein Ctc [K02897]
  rpmA (LUW76_12545): 50S ribosomal protein L27 [K02899]
  rpmB (LUW76_39260): 50S ribosomal protein L28 [K02902]
  rpmC (LUW76_31405): 50S ribosomal protein L29 [K02904]
  rpmD (LUW76_31455): 50S ribosomal protein L30 [K02907]
  rpmE (LUW76_34830): 50S ribosomal protein L31 [K02909]
  rpmF (LUW76_39310): 50S ribosomal protein L32 [K02911]
  rpmG (LUW76_31095): 50S ribosomal protein L33 [K02913]
  rpmH (LUW76_27025): 50S ribosomal protein L34 [K02914]
  rpmI (LUW76_48205): 50S ribosomal protein L35 [K02916]
  rpmJ (LUW76_31500): 50S ribosomal protein L36 [K02919]

This pathway is Ribosome - Actinomadura madurae.
KEGG pathway amaz03010
Class: Genetic Information Processing > Translation
